UDP-N-acetyl-alpha-D-glucosamine biosynthesis in Colletotrichum simmondsii

Class: Nucleotide-sugar biosynthesis. Proteins placed by automatic annotation (unreviewed entries).

Sub-pathway: N-acetyl-alpha-D-glucosamine 1-phosphate from alpha-D-glucosamine 6-phosphate (route I)
Step 1 of 2: glucosamine-phosphate N-acetyltransferase (EC 2.3.1.4). Genes: CSIM01_12008 (A0A135T6T4)
  D-glucosamine 6-phosphate + acetyl-CoA = N-acetyl-D-glucosamine 6-phosphate + CoA + H(+) [RHEA:10292]
Step 2 of 2: phosphoacetylglucosamine mutase (EC 5.4.2.3). Genes: CSIM01_04071 (A0A135S6A8)
  N-acetyl-alpha-D-glucosamine 1-phosphate = N-acetyl-D-glucosamine 6-phosphate [RHEA:23804]

Sub-pathway: alpha-D-glucosamine 6-phosphate from D-fructose 6-phosphate
Step 1 of 1: glutamine--fructose-6-phosphate transaminase (isomerizing) (EC 2.6.1.16). Genes: CSIM01_09210 (A0A135TLT1)
  D-fructose 6-phosphate + L-glutamine = D-glucosamine 6-phosphate + L-glutamate [RHEA:13237]

Not placed at a step:
Other members. Genes: CSIM01_13353 (A0A135RMX9)
